A KEGG organism pathway
Organism: Temperatibacter marinus (Prokaryotes > Bacteria > Alphaproteobacteria > Temperatibacter)
Projected from a reference pathway through KEGG orthologs, so not all of it need apply to this organism.

Reaction sequence 1
1. L-Aspartate => 4-Phospho-L-aspartate. ATP + L-Aspartate <=> ADP + 4-Phospho-L-aspartate (R00480, EC 2.7.2.4). Catalysed by aspartate kinase: QGN29_07335.
2. 4-Phospho-L-aspartate => L-Aspartate 4-semialdehyde. L-Aspartate 4-semialdehyde + Orthophosphate + NADP+ <=> 4-Phospho-L-aspartate + NADPH + H+ (R02291, EC 1.2.1.11). Catalysed by aspartate-semialdehyde dehydrogenase: QGN29_09770.
3. L-Aspartate 4-semialdehyde <=> L-Homoserine. L-Homoserine + NAD+ <=> L-Aspartate 4-semialdehyde + NADH + H+ (R01773, EC 1.1.1.3). Catalysed by homoserine dehydrogenase: QGN29_10240. Alternatively: L-Homoserine + NADP+ <=> L-Aspartate 4-semialdehyde + NADPH + H+ (R01775, EC 1.1.1.3). Catalysed by homoserine dehydrogenase: QGN29_10240.
4. L-Homoserine => O-Phospho-L-homoserine. ATP + L-Homoserine <=> ADP + O-Phospho-L-homoserine (R01771, EC 2.7.1.39). Catalysed by homoserine kinase type II: thrB (QGN29_14050).
5. O-Phospho-L-homoserine => L-Threonine. O-Phospho-L-homoserine + H2O <=> L-Threonine + Orthophosphate (R01466, EC 4.2.3.1). Catalysed by threonine synthase: thrC (QGN29_00830), QGN29_08095.

Reaction sequence 2
1. 3-Phospho-D-glycerate <=> 3-Phosphonooxypyruvate. 3-Phospho-D-glycerate + NAD+ <=> 3-Phosphonooxypyruvate + NADH + H+ (R01513, EC 1.1.1.95). Catalysed by D-3-phosphoglycerate dehydrogenase / 2-oxoglutarate reductase: serA (QGN29_01930).
2. 3-Phosphonooxypyruvate <=> O-Phospho-L-serine. O-Phospho-L-serine + 2-Oxoglutarate <=> 3-Phosphonooxypyruvate + L-Glutamate (R04173, EC 2.6.1.52). Catalysed by phosphoserine aminotransferase: QGN29_01935.
3. O-Phospho-L-serine => L-Serine. O-Phospho-L-serine + H2O <=> L-Serine + Orthophosphate (R00582, EC 3.1.3.3). Catalysed by phosphoserine phosphatase: serB (QGN29_11000).

Reaction sequence 3
1. Glycine + Lipoylprotein <=> [Protein]-S8-aminomethyldihydrolipoyllysine + CO2 (R03425, EC 1.4.4.2). Catalysed by glycine cleavage system P protein (glycine dehydrogenase) subunit 1: gcvPA (QGN29_13425); glycine cleavage system P protein (glycine dehydrogenase) subunit 2: gcvPB (QGN29_13420).
2. [Protein]-S8-aminomethyldihydrolipoyllysine + Tetrahydrofolate <=> Dihydrolipoylprotein + 5,10-Methylenetetrahydrofolate + Ammonia (R04125, EC 2.1.2.10). Catalysed by glycine cleavage system T protein (aminomethyltransferase): gcvT (QGN29_13435).
3. Dihydrolipoylprotein => Lipoylprotein. Dihydrolipoylprotein + NAD+ <=> Lipoylprotein + NADH + H+ (R03815, EC 1.8.1.4). Catalysed by dihydrolipoyl dehydrogenase: lpdA (QGN29_08735), lpdA (QGN29_12310).
4. From the substrate of step 2: Glycine + Tetrahydrofolate => Ammonia + 5,10-Methylenetetrahydrofolate. Glycine + Tetrahydrofolate + NAD+ <=> 5,10-Methylenetetrahydrofolate + Ammonia + CO2 + NADH + H+ (R01221, EC 1.4.1.27). Catalysed by glycine cleavage system P protein (glycine dehydrogenase) subunit 1: gcvPA; glycine cleavage system P protein (glycine dehydrogenase) subunit 2: gcvPB; dihydrolipoyl dehydrogenase: lpdA; glycine cleavage system T protein (aminomethyltransferase): gcvT; glycine cleavage system H protein: gcvH (QGN29_13430).

Further reactions
Glycine <=> L-Serine. 5,10-Methylenetetrahydrofolate + Glycine + H2O <=> Tetrahydrofolate + L-Serine (R00945, EC 2.1.2.1). Catalysed by glycine hydroxymethyltransferase: glyA (QGN29_11765).
L-Serine => Pyruvate. L-Serine <=> Pyruvate + Ammonia (R00220, EC 4.3.1.17, 4.3.1.19). Catalysed by L-serine dehydratase: QGN29_02915; threonine dehydratase: QGN29_12885, QGN29_13355.
Glycine <=> L-2-Amino-3-oxobutanoic acid. Acetyl-CoA + Glycine <=> CoA + L-2-Amino-3-oxobutanoic acid (R00371, EC 2.3.1.29). Catalysed by glycine C-acetyltransferase: QGN29_08340.
Glycine <=> Glyoxylate. Glycine + 2-Oxoglutarate <=> Glyoxylate + L-Glutamate (R00372, EC 2.6.1.44). Catalysed by alanine-glyoxylate transaminase / serine-glyoxylate transaminase / serine-pyruvate transaminase: QGN29_07625.
Glycine => 5-Aminolevulinate. Succinyl-CoA + Glycine <=> 5-Aminolevulinate + CoA + CO2 (R00830, EC 2.3.1.37). Catalysed by 5-aminolevulinate synthase: hemA (QGN29_11745).
L-Threonine => 2-Oxobutanoate. L-Threonine <=> 2-Oxobutanoate + Ammonia (R00996, EC 4.3.1.19). Catalysed by threonine dehydratase: QGN29_12885, QGN29_13355.
L-Threonine => L-2-Amino-3-oxobutanoic acid. L-Threonine + NAD+ <=> L-2-Amino-3-oxobutanoic acid + NADH + H+ (R01465, EC 1.1.1.103). Catalysed by threonine 3-dehydrogenase: tdh (QGN29_08335).
L-Serine <=> Hydroxypyruvate. L-Serine + Pyruvate <=> Hydroxypyruvate + L-Alanine (R00585, EC 2.6.1.51). Catalysed by alanine-glyoxylate transaminase / serine-glyoxylate transaminase / serine-pyruvate transaminase: QGN29_07625.
L-Serine <=> Glycine. L-Serine + Glyoxylate <=> Hydroxypyruvate + Glycine (R00588, EC 2.6.1.45). Catalysed by alanine-glyoxylate transaminase / serine-glyoxylate transaminase / serine-pyruvate transaminase: QGN29_07625.
L-Serine <=> D-Serine (R00589, EC 5.1.1.10). Catalysed by amino-acid racemase: QGN29_07505.
L-Serine => Phosphatidylserine. CDP-diacylglycerol + L-Serine <=> CMP + Phosphatidylserine (R01800, EC 2.7.8.8). Catalysed by CDP-diacylglycerol---serine O-phosphatidyltransferase: pssA (QGN29_11420).
L-Serine => L-Tryptophan. L-Serine + Indoleglycerol phosphate <=> L-Tryptophan + D-Glyceraldehyde 3-phosphate + H2O (R02722, EC 4.2.1.20). Catalysed by tryptophan synthase alpha chain: trpA (QGN29_06075); tryptophan synthase beta chain: trpB (QGN29_06080).
D-Glycerate <=> Hydroxypyruvate. D-Glycerate + NAD+ <=> Hydroxypyruvate + NADH + H+ (R01388, EC 1.1.1.81). Catalysed by glyoxylate/hydroxypyruvate reductase: QGN29_08690.
D-Glycerate <=> Hydroxypyruvate. D-Glycerate + NADP+ <=> Hydroxypyruvate + NADPH + H+ (R01392, EC 1.1.1.79, 1.1.1.81). Catalysed by glyoxylate/hydroxypyruvate reductase: QGN29_08690.
D-Glycerate => 2-Phospho-D-glycerate. D-Glycerate + ATP <=> 2-Phospho-D-glycerate + ADP (R08572, EC 2.7.1.165). Catalysed by glycerate 2-kinase: QGN29_14195.
2-Phospho-D-glycerate <=> 3-Phospho-D-glycerate (R01518, EC 5.4.2.12). Catalysed by 2,3-bisphosphoglycerate-independent phosphoglycerate mutase: gpmI (QGN29_07710).

The pathway described above: Glycine, serine and threonine metabolism - Temperatibacter marinus
KEGG pathway tmk00260
Class: Metabolism > Amino acid metabolism

Modules complete in this genome
Serine biosynthesis, glycerate-3P => serine (M00020)
Threonine biosynthesis, aspartate => homoserine => threonine (M00018)
Glycine cleavage system (M00621)
